A KEGG organism pathway
Organism: Alicyclobacillus dauci (Prokaryotes > Bacteria > Bacilli > Alicyclobacillus)
The steps and any description are KEGG's general ones. This genome's genes are matched to them by orthology.

Interactions and regulation (reference wiring, genes placed by orthology)
  Key: -> activation, -| inhibition, => induced expression, =| repressed expression, --- binding, -+- dissociation, ..> indirect effect, -/- lost interaction, ... state change.
  NZD86_09635 [MMAB]/NZD86_10315 [MMAB] -> Cob(II)alamin (binding/association)
  Cobamide coenzyme --- meaB

Genes
  NZD86_09635: cob(I)yrinic acid a,c-diamide adenosyltransferase [K00798; EC 2.5.1.17]
  NZD86_10315: cob(I)yrinic acid a,c-diamide adenosyltransferase [K00798; EC 2.5.1.17]
  meaB (NZD86_22450): methylmalonyl Co-A mutase-associated GTPase MeaB [K07588; EC 3.6.5.-]
  metH (NZD86_13385): methionine synthase [K00548; EC 2.1.1.13]

Name of this pathway: Cobalamin transport and metabolism - Alicyclobacillus dauci
KEGG pathway adau04980
Class: Organismal Systems > Digestive system
